Clusters of the STRING functional association network
Organism: Oryza barthii
Each line gives the genes, then the name.

A0A0D3EJU7, A0A0D3EKS5, A0A0D3EPJ9, A0A0D3EPK2, A0A0D3ETX2, A0A0D3EU75, A0A0D3EUK2, A0A0D3EXZ7, A0A0D3F5R4, A0A0D3F613, A0A0D3F8A2, A0A0D3F8F2, A0A0D3F964, A0A0D3F9Y2, A0A0D3FHP8, A0A0D3FQL5, A0A0D3FWB0, A0A0D3G832, A0A0D3G8W0, A0A0D3G9Z8, A0A0D3GD39, A0A0D3GDT9, A0A0D3GJG5, A0A0D3GK69, A0A0D3GW28, A0A0D3GXV5, A0A0D3H028, A0A0D3H376, A0A0D3HAB6, A0A0D3HF61, A0A0D3HGW5, A0A0D3HHY9, A0A0D3HRI8 -> Mixed, incl. PLATZ transcription factor, and DNA-binding domain in plant proteins such as APETALA2 and EREBPs
A0A0D3EJU7, A0A0D3EPJ9, A0A0D3EPK2, A0A0D3ETX2, A0A0D3EU75, A0A0D3EUK2, A0A0D3EXZ7, A0A0D3F5R4, A0A0D3F613, A0A0D3F8A2, A0A0D3F9Y2, A0A0D3FHP8, A0A0D3FQL5, A0A0D3G832, A0A0D3G8W0, A0A0D3G9Z8, A0A0D3GDT9, A0A0D3GJG5, A0A0D3GK69, A0A0D3GW28, A0A0D3GXV5, A0A0D3H028, A0A0D3HAB6, A0A0D3HF61, A0A0D3HGW5, A0A0D3HHY9, A0A0D3HRI8 -> Mixed, incl. PLATZ transcription factor, and Zinc finger, Dof-type
A0A0D3EJU7, A0A0D3EPK2, A0A0D3EU75, A0A0D3EUK2, A0A0D3F613, A0A0D3F8A2, A0A0D3F9Y2, A0A0D3FQL5, A0A0D3G832, A0A0D3G8W0, A0A0D3G9Z8, A0A0D3GDT9, A0A0D3GJG5, A0A0D3GK69, A0A0D3GXV5, A0A0D3H028, A0A0D3HF61, A0A0D3HGW5, A0A0D3HHY9 -> Mixed, incl. Zinc finger, Dof-type, and Positive regulation of lipid biosynthetic process
A0A0D3EJU7, A0A0D3EPK2, A0A0D3EU75, A0A0D3EUK2, A0A0D3F613, A0A0D3F9Y2, A0A0D3FQL5, A0A0D3G832, A0A0D3G8W0, A0A0D3GJG5, A0A0D3H028, A0A0D3HHY9 -> Mixed, incl. Zinc finger, Dof-type, and Positive regulation of embryonic development
A0A0D3F613, A0A0D3F9Y2, A0A0D3G832, A0A0D3G8W0, A0A0D3H028, A0A0D3HHY9 -> Mixed, incl. PRA1 family protein, and Positive regulation of lipid biosynthetic process
A0A0D3EQ28, A0A0D3EUY1, A0A0D3F3V3, A0A0D3FBT8, A0A0D3FBY3, A0A0D3FP57, A0A0D3GBF1, A0A0D3GEN8, A0A0D3GWD2, A0A0D3H1T8, A0A0D3H6C8, A0A0D3HD04, A0A0D3HE88, A0A0D3HN98, A0A0D3HTY8 -> Mixed, incl. VWA-Hint protein, Vwaint domain, and Regulation of NF-kappa B signaling
A0A0D3EJU7, A0A0D3EU75, A0A0D3EUK2, A0A0D3FQL5, A0A0D3GJG5 -> Mixed, incl. Positive regulation of embryonic development, and Alfin
A0A0D3EQ28, A0A0D3F3V3, A0A0D3FP57, A0A0D3GEN8, A0A0D3HE88 -> Regulation of NF-kappa B signaling, and Amino-acid racemase activity
A0A0D3EQK3, A0A0D3GC00, A0A0D3GD88, A0A0D3GNY9, A0A0D3GZE5 -> Mixed, incl. Class XI myosin, cargo binding domain, and Transcription repressor KANADI
A0A0D3EQQ1, A0A0D3EWS6, A0A0D3F036, A0A0D3G228, A0A0D3G5K1, A0A0D3HUG5 -> Mixed, incl. Pigment binding, and Light-harvesting complex
A0A0D3EKS6, A0A0D3FAG7, A0A0D3FEP0, A0A0D3FYL4, A0A0D3G2H0, A0A0D3G2N7, A0A0D3GUR2 -> Mixed, incl. Regulation of endosperm development, and RING finger protein Unkempt-like
A0A0D3EXR4, A0A0D3FG17, A0A0D3FLE3, A0A0D3HL60, A0A0D3HWA4 -> Integument development, and Myb family transcription factor HRS1-like
A0A0D3F8U6, A0A0D3FEC9, A0A0D3G0Y9, A0A0D3G164, A0A0D3GSP7 -> Mixed, incl. Nodulation, and Regulation of floral organ abscission
A0A0D3ES21, A0A0D3EV16, A0A0D3F8S9, A0A0D3F9H8, A0A0D3FPG2, A0A0D3G9E0, A0A0D3H6I6 -> Mixed, incl. Zinc finger, Dof-type, and Transcription repressor KANADI
A0A0D3F246, A0A0D3F739, A0A0D3FEN4, A0A0D3FEN5, A0A0D3G138, A0A0D3G1R5, A0A0D3GDT5, A0A0D3GNY3, A0A0D3GPZ9, A0A0D3GQ00, A0A0D3GUS5, A0A0D3H3N2, A0A0D3H919, A0A0D3H921, A0A0D3HIP5 -> Mixed, incl. Ethylene-responsive transcription factor, and Dehydration-responsive element-binding protein 1A-I
A0A0D3FEN4, A0A0D3FEN5, A0A0D3G1R5, A0A0D3GDT5, A0A0D3GQ00, A0A0D3H3N2, A0A0D3HIP5 -> Ethylene-responsive transcription factor, and PLATZ transcription factor
A0A0D3F246, A0A0D3F739, A0A0D3G138, A0A0D3GPZ9, A0A0D3H919, A0A0D3H921 -> Mixed, incl. Dehydration-responsive element-binding protein 1A-I, and Wax metabolic process
A0A0D3ELV3, A0A0D3EM92, A0A0D3EVD2, A0A0D3EX03, A0A0D3EZL3, A0A0D3FDV7, A0A0D3FE52, A0A0D3FEI5, A0A0D3FLG3, A0A0D3FQ58, A0A0D3G124, A0A0D3G4Z9, A0A0D3G741, A0A0D3GDG8, A0A0D3GJG8, A0A0D3GJM6, A0A0D3GLU9, A0A0D3GU22, A0A0D3GUR7, A0A0D3H4V1, A0A0D3HCP1, A0A0D3HR07 -> Mixed, incl. Glycosyltransferase HPAT/SRGT1-like, and PDDEXK-like family of unknown function
A0A0D3ELV3, A0A0D3EX03, A0A0D3EZL3, A0A0D3FE52, A0A0D3FEI5, A0A0D3FLG3, A0A0D3FQ58, A0A0D3G124, A0A0D3G4Z9, A0A0D3GJG8, A0A0D3GJM6, A0A0D3GLU9, A0A0D3GU22, A0A0D3H4V1, A0A0D3HR07 -> Mixed, incl. PDDEXK-like family of unknown function, and Positive regulation of embryonic development
A0A0D3EUY1, A0A0D3FBT8, A0A0D3GBF1, A0A0D3GWD2, A0A0D3HD04, A0A0D3HTY8 -> Mixed, incl. VWA-Hint protein, Vwaint domain, and PPM-type phosphatase, divalent cation binding
A0A0D3ELV3, A0A0D3FLG3, A0A0D3GJM6, A0A0D3GLU9, A0A0D3H4V1, A0A0D3HR07 -> Mixed, incl. Regulation of glycolytic process, and Protein DA1
A0A0D3FE52, A0A0D3FEI5, A0A0D3FQ58, A0A0D3GJG8, A0A0D3GU22 -> PDDEXK-like family of unknown function, and Positive regulation of embryonic development
A0A0D3EM92, A0A0D3EVD2, A0A0D3FDV7, A0A0D3G741, A0A0D3GDG8 -> Glycosyltransferase HPAT/SRGT1-like, and Regulation of glycolytic process
A0A0D3EZ57, A0A0D3F0Y3, A0A0D3F2S7, A0A0D3F8U7, A0A0D3FEH5, A0A0D3FGI8, A0A0D3FYL5, A0A0D3FZ49, A0A0D3G6M1, A0A0D3G8C4, A0A0D3GD20, A0A0D3GDT8, A0A0D3GE35, A0A0D3GFS3, A0A0D3H237 -> Dehydration-responsive element-binding protein 1A-I, and DNA-binding domain in plant proteins such as APETALA2 and EREBPs
A0A0D3F2S7, A0A0D3F8U7, A0A0D3FEH5, A0A0D3FGI8, A0A0D3FYL5, A0A0D3FZ49, A0A0D3G8C4, A0A0D3GD20, A0A0D3GE35, A0A0D3GFS3 -> Mixed, incl. Dehydration-responsive element-binding protein 1A-I, and Negative regulation of sulfur metabolic process
A0A0D3F8U7, A0A0D3FGI8, A0A0D3FYL5, A0A0D3GE35, A0A0D3GFS3 -> Mixed, incl. Cellular response to freezing, and Dehydration-responsive element-binding protein 1A-I
A0A0D3F2S7, A0A0D3FEH5, A0A0D3FZ49, A0A0D3G8C4, A0A0D3GD20 -> Mixed, incl. Negative regulation of sulfur metabolic process, and Dehydration-responsive element-binding protein 1A-I
A0A0D3FBL8, A0A0D3FXK8, A0A0D3GDI4, A0A0D3H161, A0A0D3H2I4 -> Mixed, incl. CorA, transmembrane region, and Regulation of short-day photoperiodism, flowering
A0A0D3EK15, A0A0D3EQL4, A0A0D3EQW4, A0A0D3ETE9, A0A0D3F7X1, A0A0D3F8Z4, A0A0D3FD41, A0A0D3FF20, A0A0D3FKH1, A0A0D3FL28, A0A0D3FL35, A0A0D3FQH3, A0A0D3FW12, A0A0D3G175, A0A0D3G731, A0A0D3G7C9, A0A0D3GA54, A0A0D3GCD0, A0A0D3GKU4, A0A0D3GL99, A0A0D3GMG9, A0A0D3GTA5, A0A0D3GWJ7, A0A0D3GYF0, A0A0D3GZ83, A0A0D3H019, A0A0D3H7B7, A0A0D3HE55, A0A0D3HG28, A0A0D3HGT1, A0A0D3HHU9, A0A0D3HLL7, A0A0D3HP49, A0A0D3HQ24, A0A0D3HR18, A0A0D3HUS6, A0A0D3HUY6 -> Mixed, incl. Viral genome replication, and UDP-arabinopyranose mutase activity
A0A0D3F8Z4, A0A0D3FD41, A0A0D3FKH1, A0A0D3FL28, A0A0D3G175, A0A0D3G731, A0A0D3G7C9, A0A0D3GCD0, A0A0D3GKU4, A0A0D3GL99, A0A0D3GTA5, A0A0D3GWJ7, A0A0D3GYF0, A0A0D3GZ83, A0A0D3HG28, A0A0D3HUS6, A0A0D3HUY6 -> Mixed, incl. Viral genome replication, and UDP-arabinopyranose mutase activity
A0A0D3F8Z4, A0A0D3FD41, A0A0D3FL28, A0A0D3G175, A0A0D3G731, A0A0D3G7C9, A0A0D3GCD0, A0A0D3GTA5, A0A0D3GZ83, A0A0D3HUS6, A0A0D3HUY6 -> Mixed, incl. UDP-arabinopyranose mutase activity, and THH1/TOM1/TOM3 domain
A0A0D3FL28, A0A0D3G175, A0A0D3GCD0, A0A0D3GTA5, A0A0D3HUS6 -> UDP-arabinopyranose mutase activity, and Protein SPIRAL1-like
A0A0D3EK15, A0A0D3EQL4, A0A0D3EQW4, A0A0D3ETE9, A0A0D3F7X1, A0A0D3FL35, A0A0D3FQH3, A0A0D3FW12, A0A0D3GA54, A0A0D3H019, A0A0D3H7B7, A0A0D3HE55, A0A0D3HGT1, A0A0D3HHU9, A0A0D3HLL7, A0A0D3HP49, A0A0D3HQ24, A0A0D3HR18 -> Mixed, incl. Mitochondrial ATP synthase g subunit, and Complex1_LYR-like
A0A0D3EK15, A0A0D3EQL4, A0A0D3FL35, A0A0D3FQH3, A0A0D3H019, A0A0D3HGT1, A0A0D3HHU9, A0A0D3HLL7, A0A0D3HP49, A0A0D3HQ24, A0A0D3HR18 -> Mixed, incl. Complex1_LYR-like, and Protein of unknown function DUF1118
A0A0D3EK15, A0A0D3FL35, A0A0D3FQH3, A0A0D3HLL7, A0A0D3HP49 -> Mixed, incl. Tim21 IMS domain superfamily, and Protein of unknown function DUF1118
A0A0D3EQW4, A0A0D3ETE9, A0A0D3F7X1, A0A0D3FW12, A0A0D3GA54 -> Mitochondrial ATP synthase g subunit, and Calcium-dependent protein kinase activity
A0A0D3EKG4, A0A0D3ELR9, A0A0D3EQL1, A0A0D3EQM7, A0A0D3ERC7, A0A0D3ES13, A0A0D3ETA2, A0A0D3ETQ0, A0A0D3EU11, A0A0D3EVK6, A0A0D3EVL3, A0A0D3EVL4, A0A0D3F1K9, A0A0D3F4X5, A0A0D3F9Y3, A0A0D3FAZ8, A0A0D3FDZ7, A0A0D3FE01, A0A0D3FI62, A0A0D3FM04, A0A0D3FNL9, A0A0D3FNV8, A0A0D3FQ77, A0A0D3FRJ2, A0A0D3FRW1, A0A0D3FWX7, A0A0D3FYK0, A0A0D3FZN8, A0A0D3G2U5, A0A0D3G2Z7, A0A0D3G3Z6, A0A0D3G4T7, A0A0D3G5F2, A0A0D3G626, A0A0D3G8Z7, A0A0D3G8Z8, A0A0D3GA84, A0A0D3GAW3, A0A0D3GB03, A0A0D3GB20, A0A0D3GBB4, A0A0D3GLH3, A0A0D3GNL5, A0A0D3GSV3, A0A0D3GUZ9, A0A0D3GX91, A0A0D3GZT7, A0A0D3H5G3, A0A0D3H6W8, A0A0D3HGH5, A0A0D3HH13, A0A0D3HHH0, A0A0D3HHH2, A0A0D3HHH6, A0A0D3HN14, A0A0D3HQN6, A0A0D3HQN8, A0A0D3HQP2 -> WRKY transcription factor, plant, and Domain in transcription factors and synapse-associated proteins
A0A0D3EKG4, A0A0D3ELR9, A0A0D3EQL1, A0A0D3EQM7, A0A0D3ERC7, A0A0D3ES13, A0A0D3ETA2, A0A0D3ETQ0, A0A0D3EVK6, A0A0D3EVL3, A0A0D3EVL4, A0A0D3F1K9, A0A0D3F4X5, A0A0D3F9Y3, A0A0D3FAZ8, A0A0D3FDZ7, A0A0D3FE01, A0A0D3FI62, A0A0D3FM04, A0A0D3FNV8, A0A0D3FQ77, A0A0D3FRJ2, A0A0D3FRW1, A0A0D3FWX7, A0A0D3FYK0, A0A0D3FZN8, A0A0D3G2U5, A0A0D3G2Z7, A0A0D3G3Z6, A0A0D3G4T7, A0A0D3G5F2, A0A0D3G626, A0A0D3G8Z7, A0A0D3G8Z8, A0A0D3GA84, A0A0D3GAW3, A0A0D3GB03, A0A0D3GB20, A0A0D3GBB4, A0A0D3GLH3, A0A0D3GNL5, A0A0D3GUZ9, A0A0D3GX91, A0A0D3GZT7, A0A0D3H5G3, A0A0D3H6W8, A0A0D3HH13, A0A0D3HHH0, A0A0D3HHH2, A0A0D3HHH6, A0A0D3HQN6, A0A0D3HQN8, A0A0D3HQP2 -> WRKY transcription factor, plant
A0A0D3EKG4, A0A0D3EQL1, A0A0D3EQM7, A0A0D3ERC7, A0A0D3ES13, A0A0D3ETA2, A0A0D3ETQ0, A0A0D3EVK6, A0A0D3EVL3, A0A0D3EVL4, A0A0D3F1K9, A0A0D3F9Y3, A0A0D3FAZ8, A0A0D3FI62, A0A0D3FM04, A0A0D3FNV8, A0A0D3FQ77, A0A0D3FWX7, A0A0D3FYK0, A0A0D3FZN8, A0A0D3G2U5, A0A0D3G3Z6, A0A0D3G4T7, A0A0D3G626, A0A0D3G8Z7, A0A0D3GA84, A0A0D3GB03, A0A0D3GNL5, A0A0D3GUZ9, A0A0D3GZT7, A0A0D3H5G3, A0A0D3H6W8, A0A0D3HHH0, A0A0D3HHH6, A0A0D3HQN6, A0A0D3HQN8, A0A0D3HQP2 -> WRKY transcription factor, plant
A0A0D3EKG4, A0A0D3EQL1, A0A0D3EQM7, A0A0D3ERC7, A0A0D3ES13, A0A0D3ETA2, A0A0D3ETQ0, A0A0D3EVK6, A0A0D3EVL3, A0A0D3EVL4, A0A0D3F1K9, A0A0D3F9Y3, A0A0D3FAZ8, A0A0D3FI62, A0A0D3FNV8, A0A0D3FQ77, A0A0D3FWX7, A0A0D3FZN8, A0A0D3G3Z6, A0A0D3G626, A0A0D3G8Z7, A0A0D3GA84, A0A0D3GB03, A0A0D3GNL5, A0A0D3GUZ9, A0A0D3H5G3, A0A0D3H6W8, A0A0D3HHH0, A0A0D3HQN6, A0A0D3HQN8, A0A0D3HQP2 -> WRKY transcription factor, plant
